# amino acid metabolism > degradation > aromatic aa > tyrosine

Organism: Eucalyptus grandis
Source: MapMan bin assignment (MapMan 3, Phytozome 201)

Genes assigned to this bin (11):
- LOC104440877 (probable aminotransferase TAT2)
- XM_030626809.1
- LOC104440906 (probable aminotransferase TAT2)
- LOC104448502 (homogentisate 1,2-dioxygenase)
- LOC104418243 (bifunctional aspartate aminotransferase and glutamate/aspartate-prephenate aminotransferase)
- EUGRSUZ_F04446
- XM_030636190.1
- LOC104428575 (fumarylacetoacetase)
- LOC104456865 (nicotianamine aminotransferase 1)
- EUGRSUZ_C01444
- LOC104448486 (probable aminotransferase TAT2)

Identifier: 13.2.6.2
Parent bin: amino acid metabolism > degradation > aromatic aa
